Organism: Actinidia chinensis
Source: MapMan bin assignment (PLAZA 5.0)

Genes assigned to this bin (2):
- Actinidia18334
- Actinidia25556

MapMan bin: Cell cycle organisation > mitosis and meiosis > meiotic recombination > meiotic crossover > RTR Holliday junction dissolution complex > non-catalytic component RMI1
Identifier: 13.3.5.5.3.3
Parent bin: Cell cycle organisation > mitosis and meiosis > meiotic recombination > meiotic crossover > RTR Holliday junction dissolution complex
